Organism: Homo sapiens
Evidence: text mining, prediction, high-throughput screens or automatic expansion of pathway diagrams; not curated as such by hand

Text-mined or predicted regulation:
1. AR (Androgen receptor) regulates transcription of [this gene product] [HTRIdb, ReMap, DoRothEA confidence D; PMID 20610535]
2. NFKB1 (Nuclear factor NF-kappa-B p105 subunit) induces transcription of [this gene product] [ExTRI; PMID 22801426]
3. TP53 (Cellular tumor antigen p53) induces transcription of [this gene product] [ExTRI; PMID 20588255]
4. Transcription factors without a cited paper, each regulates transcription of [this gene product]: ARNT, ASCL1, ATF2, BACH1, BACH2, BATF, BCL11A, BCL6, BHLHE40, CBX2, CLOCK, CREB1, CREM, CUX1, E2F6, EBF1, ERG, FLI1, FOXP1, GABPA, GTF2B, HMGN3, HSF1, IRF4, KDM5B, KLF5, KLF9, MAFB, MAFF, MAFK, MAX, MBD2, MEF2A, MNT, MYC, MYOD1, NCOA3, NFATC1, NFE2, PAX5, PBX3, PDX1, PGR, POU5F1, RBPJ, RELA, REST, RUNX1, RUNX3, SETDB1, SNAI2, SP1, SPIB, SREBF2, STAT3, STAT5A, TBX21, TERF2, TP63, XBP1, YY1, ZBED1, ZEB1, ZHX2, ZKSCAN1, ZNF143, ZNF263 [ReMap, DoRothEA confidence D]; CEBPA, ETS1, FOXA1, GATA3, HNF4A, STAT1 [PAZAR, DoRothEA confidence D]; CTCF, EGR1, SPI1 [PAZAR, ReMap, DoRothEA confidence B]; FOXO1, NR2F1 [HOCOMOCO, ReMap, DoRothEA confidence C]; HIF1A, NR2C2, POU2F2 [JASPAR, ReMap, DoRothEA confidence C]; NR3C1 [ENCODE-proximal, ReMap, DoRothEA confidence D]; NRF1 [ENCODE-proximal, HOCOMOCO, JASPAR, ReMap, DoRothEA confidence C]; TCF3 [ARACNe-GTEx, ReMap, DoRothEA confidence C]; TFAP2A [ENCODE-proximal]; TFAP2C [ENCODE-proximal, PAZAR, ReMap, DoRothEA confidence B]

Target: EHMT1
Identifier: Q9H9B1
Protein name: Histone-lysine N-methyltransferase EHMT1